A KEGG organism pathway
Organism: Aethina tumida (small hive beetle) (Eukaryotes > Animals > Insects > Coleoptera)
Projected from a reference pathway through KEGG orthologs, so not all of it need apply to this organism.

## Interactions and regulation (reference wiring, genes placed by orthology)
* Acetylcholine activates mAChR-A/mAChR-C.
* L-Adrenaline/L-Noradrenaline activates 109606190 [ADRA1B].
* Dopamine activates Dop1R1/109602068 [DRD1N].
* Calcitonin activates 109608116 [CALCR].
* 109604209 [LYPD6B] activates nAChRa9.
* N-Acetylaspartylglutamate activates Nmdar1/Nmdar2.
* 4-Aminobutanoate activates Grd/Lcch3/Rdl.
* Acetylcholine activates nAChRa9.
* Serotonin activates 109603405 [HTR1] group (109603405 [HTR1], 109606796 [HTR1], 5-HT2B, 5-HT7).
* L-Glutamate activates Nmdar1/Nmdar2/109599387 [GRIA3].
* L-Aspartate activates Nmdar1/Nmdar2/109599387 [GRIA3].
* L-Cysteate activates Nmdar1/Nmdar2/109599387 [GRIA3].
* L-Homocysteic acid activates Nmdar1/Nmdar2/109599387 [GRIA3].
* Melatonin activates 109600893 [MTNR1B].
* Bombesin activates 109608839 [BRS3].
* Porphyrin activates 109605256 [TSPO].
* L-Glutamate/L-Aspartate/L-Cysteate activates 109609451 [GRM3]/109597325 [GRM8].
* Progesterone activates MSBP/109595098 [PGRMC1_2]/109595133 [PGRMC1_2].
* Progesterone activates MSBP/109595098 [PGRMC1_2]/109595133 [PGRMC1_2].

## Genes
* 109596436: trypsin-2-like [K01312; EC 3.4.21.4]
* 109596437: trypsin-1-like [K01312; EC 3.4.21.4]
* 109596443: trypsin-7-like [K01312; EC 3.4.21.4]
* 109598455: trypsin-2 isoform X2 [K01312; EC 3.4.21.4]
* 109600006: trypsin-1-like [K01312; EC 3.4.21.4]
* 109600254: trypsin-1-like [K01312; EC 3.4.21.4]
* 109604699: trypsin-7-like [K01312; EC 3.4.21.4]
* 109606098: trypsin V-B-like [K01312; EC 3.4.21.4]
* 109606600: trypsin-7-like [K01312; EC 3.4.21.4]
* 109606605: trypsin-7-like [K01312; EC 3.4.21.4]
* 109606607: trypsin 3A1-like [K01312; EC 3.4.21.4]
* 109607120: trypsin-2 [K01312; EC 3.4.21.4]
* 109607121: trypsin beta-like isoform X1 [K01312; EC 3.4.21.4]
* 109607536: trypsin-4-like isoform X1 [K01312; EC 3.4.21.4]
* 109608147: trypsin-4 [K01312; EC 3.4.21.4]
* 126264803: hypodermin-A-like isoform X1 [K01312; EC 3.4.21.4]
* mAChR-A (109596541): muscarinic acetylcholine receptor M3 [K04131]
* mAChR-C (109606626): muscarinic acetylcholine receptor [K04134]
* 109606190: adrenergic receptor alpha-1B [K04136]
* Dop1R1 (109603645): dopamine receptor D1 [K04144]
* 109602068: dopamine receptor D1-like [K04148]
* 109603405: 5-hydroxytryptamine receptor-like [K04153]
* 109606796: 5-hydroxytryptamine receptor [K04153]
* 5-HT2B (109607719): 5-hydroxytryptamine receptor 2 [K04157]
* 5-HT7 (109594774): 5-hydroxytryptamine receptor 7 [K04163]
* 109608839: neuropeptide CCHamide-1 receptor [K04170]
* 109600342: cholecystokinin A receptor [K04194]
* 109600405: neurotensin receptor 1 [K04211]
* 109595393: tachykinin receptor 3 [K04224]
* ITR (109608460): arginine vasopressin receptor 1A [K04226]
* 109600893: melatonin receptor type 1B [K04286]
* 109608116: calcitonin receptor [K04576]
* 109596569: vasoactive intestinal polypeptide receptor 1-like [K04585]
* 109602380: parathyroid hormone/parathyroid hormone-related peptide receptor-like [K04585]
* 109609451: metabotropic glutamate receptor 3 [K04606]
* 109597325: metabotropic glutamate receptor 8 [K04610]
* nAChRa9 (109594820): nicotinic acetylcholine receptor alpha-2 [K04804]
* Grd (109595255): gamma-aminobutyric acid receptor alpha-like [K05175]
* Lcch3 (109597677): gamma-aminobutyric acid receptor subunit beta-like [K05181]
* Rdl (109599396): gamma-aminobutyric acid receptor subunit beta isoform X1 [K05181]
* 109599387: glutamate receptor 3 [K05199]
* Nmdar1 (109594466): glutamate receptor ionotropic, NMDA 1 [K05208]
* Nmdar2 (109605562): glutamate receptor ionotropic, NMDA 2B [K05210]
* 109605256: translocator protein [K05770]
* 109598616: neuropeptide FF receptor 2 [K08375]
* 109608325: QRFP-like peptide receptor isoform X2 [K08378]
* 109595098: membrane-associated progesterone receptor component 2 isoform X1 [K17278]
* 109595133: membrane-associated progesterone receptor component 2-like [K17278]
* MSBP (109596456): membrane-associated progesterone receptor component 1 [K17278]
* 109604209: Ly-6/uPAR domain-containing protein 6B [K25368]
* Gpa2 (109597132): glycoprotein hormone alpha-2 [K25483]

The pathway described above: Neuroactive ligand-receptor interaction - Aethina tumida (small hive beetle)
KEGG pathway atd04080
Class: Environmental Information Processing > Signaling molecules and interaction
